# Glycosphingolipid biosynthesis - lacto and neolacto series - Lolium perenne (perennial ryegrass)
KEGG pathway lper00601
Organism: Lolium perenne (perennial ryegrass) (Eukaryotes > Plants > Monocots > Grass family)
Derived from the reference map by orthology, which does not show that the pathway is active here.
Class: Metabolism > Glycan biosynthesis and metabolism

[Reactions]
* Paragloboside => IV4Gala-nLc4-Cer. UDP-D-galactose + Paragloboside <=> UDP + IV4Gala-nLc4-Cer (R11375, EC 2.4.1.228). Catalysed by lactosylceramide 4-alpha-galactosyltransferase: 127335693.
